Organism: Catellatospora chokoriensis. Proteins placed by automatic annotation (unreviewed entries).

Sub-pathway: AMP from ADP
Step 1 of 1: adenylate kinase (EC 2.7.4.3). Genes: adk_2 (Cch02nite_35200, A0A8J3JZI1), adk_1 (Cch02nite_00500, A0A8J3NNR8), adk_3 (Cch02nite_64690, A0A8J3NUH4)
  AMP + ATP = 2 ADP [RHEA:12973]

Sub-pathway: AMP from adenine
Step 1 of 1: adenine phosphoribosyltransferase (EC 2.4.2.7). Genes: apt_2 (Cch02nite_44150, A0A8J3NST4)
  AMP + diphosphate = 5-phospho-alpha-D-ribose 1-diphosphate + adenine [RHEA:16609]

Pathway: AMP biosynthesis via salvage pathway (purine metabolism) in Catellatospora chokoriensis.
